Organism: Erigeron canadensis
Source: MapMan bin assignment (PLAZA 5.0)

Genes assigned to this bin (1):
- ECA234G2741

MapMan bin: Secondary metabolism > terpenoids > mevalonate pathway > mevalonate kinase
Identifier: 9.1.1.4
Parent bin: Secondary metabolism > terpenoids > mevalonate pathway
